Organism: Spirodela polyrhiza
Source: MapMan bin assignment (MapMan store resource 545)

Genes assigned to this bin (1):
- spipo1g0025000

MapMan bin: Protein translocation > chloroplast > thylakoid tail-anchored protein insertion system > targeting factor (GET3B/C)
Identifier: 23.1.8.1
Parent bin: Protein translocation > chloroplast > thylakoid tail-anchored protein insertion system
